# Peptidoglycan biosynthesis - Vibrio coralliilyticus RE98
KEGG pathway vcy00550
Organism: Vibrio coralliilyticus RE98 (Prokaryotes > Bacteria > other Gammaproteobacteria > Vibrio)
Derived from the reference map by orthology, which does not show that the pathway is active here.
Class: Metabolism > Glycan biosynthesis and metabolism

## Reactions
  UDP-N-acetyl-alpha-D-glucosamine => UDP-N-acetyl-3-(1-carboxyvinyl)-D-glucosamine. Phosphoenolpyruvate + UDP-N-acetyl-alpha-D-glucosamine <=> UDP-N-acetyl-3-(1-carboxyvinyl)-D-glucosamine + Orthophosphate (R00660, EC 2.5.1.7). Catalysed by UDP-N-acetylglucosamine 1-carboxyvinyltransferase: IX92_01115.
  UDP-N-acetyl-3-(1-carboxyvinyl)-D-glucosamine => UDP-N-acetylmuramate. UDP-N-acetylmuramate + NAD+ <=> UDP-N-acetyl-3-(1-carboxyvinyl)-D-glucosamine + NADH + H+ (R03191, EC 1.3.1.98). Catalysed by UDP-N-acetylmuramate dehydrogenase: IX92_15160.
  UDP-N-acetylmuramate => UDP-N-acetylmuramoyl-L-alanine. ATP + UDP-N-acetylmuramate + L-Alanine <=> ADP + Orthophosphate + UDP-N-acetylmuramoyl-L-alanine (R03193, EC 6.3.2.8). Catalysed by UDP-N-acetylmuramate--alanine ligase: murC (IX92_12295).
  UDP-N-acetylmuramoyl-L-alanine => UDP-N-acetylmuramoyl-L-alanyl-D-glutamate. ATP + UDP-N-acetylmuramoyl-L-alanine + D-Glutamate <=> ADP + Orthophosphate + UDP-N-acetylmuramoyl-L-alanyl-D-glutamate (R02783, EC 6.3.2.9). Catalysed by UDP-N-acetylmuramoylalanine--D-glutamate ligase: murD (IX92_12310).
  UDP-N-acetylmuramoyl-L-alanyl-gamma-D-glutamyl-L-lysine + D-Alanyl-D-alanine => UDPMurNAc(oyl-L-Ala-D-gamma-Glu-L-Lys-D-Ala-D-Ala). ATP + UDP-N-acetylmuramoyl-L-alanyl-gamma-D-glutamyl-L-lysine + D-Alanyl-D-alanine <=> ADP + Orthophosphate + UDPMurNAc(oyl-L-Ala-D-gamma-Glu-L-Lys-D-Ala-D-Ala) (R04573, EC 6.3.2.10). Catalysed by UDP-N-acetylmuramoyl-tripeptide--D-alanyl-D-alanine ligase: murF (IX92_12320).
  UDPMurNAc(oyl-L-Ala-D-gamma-Glu-L-Lys-D-Ala-D-Ala) + di-trans,poly-cis-Undecaprenyl phosphate => MurAc(oyl-L-Ala-D-gamma-Glu-L-Lys-D-Ala-D-Ala)-diphospho-undecaprenol. UDPMurNAc(oyl-L-Ala-D-gamma-Glu-L-Lys-D-Ala-D-Ala) + di-trans,poly-cis-Undecaprenyl phosphate <=> UMP + MurAc(oyl-L-Ala-D-gamma-Glu-L-Lys-D-Ala-D-Ala)-diphospho-undecaprenol (R05629, EC 2.7.8.13). Catalysed by phospho-N-acetylmuramoyl-pentapeptide-transferase: mraY (IX92_12315).
  MurAc(oyl-L-Ala-D-gamma-Glu-L-Lys-D-Ala-D-Ala)-diphospho-undecaprenol => Undecaprenyl-diphospho-N-acetylmuramoyl-(N-acetylglucosamine)-L-alanyl-gamma-D-glutamyl-L-lysyl-D-alanyl-D-alanine. MurAc(oyl-L-Ala-D-gamma-Glu-L-Lys-D-Ala-D-Ala)-diphospho-undecaprenol + UDP-N-acetyl-alpha-D-glucosamine <=> Undecaprenyl-diphospho-N-acetylmuramoyl-(N-acetylglucosamine)-L-alanyl-gamma-D-glutamyl-L-lysyl-D-alanyl-D-alanine + UDP (R05662, EC 2.4.1.227). Catalysed by UDP-N-acetylglucosamine--N-acetylmuramyl-(pentapeptide) pyrophosphoryl-undecaprenol N-acetylglucosamine transferase: murG (IX92_12300).
  UDP-N-acetylmuramoyl-L-alanyl-D-glutamate => UDP-N-acetylmuramoyl-L-alanyl-gamma-D-glutamyl-meso-2,6-diaminopimelate. ATP + UDP-N-acetylmuramoyl-L-alanyl-D-glutamate + meso-2,6-Diaminoheptanedioate <=> ADP + Orthophosphate + UDP-N-acetylmuramoyl-L-alanyl-gamma-D-glutamyl-meso-2,6-diaminopimelate (R02788, EC 6.3.2.13). Catalysed by UDP-N-acetylmuramoyl-L-alanyl-D-glutamate--2,6-diaminopimelate ligase: murE (IX92_12325), IX92_23310.
  UDP-N-acetylmuramoyl-L-alanyl-gamma-D-glutamyl-meso-2,6-diaminopimelate + D-Alanyl-D-alanine => UDP-N-acetylmuramoyl-L-alanyl-D-glutamyl-6-carboxy-L-lysyl-D-alanyl-D-alanine. ATP + UDP-N-acetylmuramoyl-L-alanyl-gamma-D-glutamyl-meso-2,6-diaminopimelate + D-Alanyl-D-alanine <=> ADP + Orthophosphate + UDP-N-acetylmuramoyl-L-alanyl-D-glutamyl-6-carboxy-L-lysyl-D-alanyl-D-alanine (R04617, EC 6.3.2.10). Catalysed by UDP-N-acetylmuramoyl-tripeptide--D-alanyl-D-alanine ligase: murF.
  UDP-N-acetylmuramoyl-L-alanyl-D-glutamyl-6-carboxy-L-lysyl-D-alanyl-D-alanine + di-trans,poly-cis-Undecaprenyl phosphate => Undecaprenyl-diphospho-N-acetylmuramoyl-L-alanyl-D-glutamyl-meso-2,6-diaminopimeloyl-D-alanyl-D-alanine. UDP-N-acetylmuramoyl-L-alanyl-D-glutamyl-6-carboxy-L-lysyl-D-alanyl-D-alanine + di-trans,poly-cis-Undecaprenyl phosphate <=> UMP + Undecaprenyl-diphospho-N-acetylmuramoyl-L-alanyl-D-glutamyl-meso-2,6-diaminopimeloyl-D-alanyl-D-alanine (R05630, EC 2.7.8.13). Catalysed by phospho-N-acetylmuramoyl-pentapeptide-transferase: mraY.
  Undecaprenyl-diphospho-N-acetylmuramoyl-L-alanyl-D-glutamyl-meso-2,6-diaminopimeloyl-D-alanyl-D-alanine => Undecaprenyl-diphospho-N-acetylmuramoyl-(N-acetylglucosamine)-L-alanyl-D-glutamyl-meso-2,6-diaminopimeloyl-D-alanyl-D-alanine. Undecaprenyl-diphospho-N-acetylmuramoyl-L-alanyl-D-glutamyl-meso-2,6-diaminopimeloyl-D-alanyl-D-alanine + UDP-N-acetyl-alpha-D-glucosamine <=> Undecaprenyl-diphospho-N-acetylmuramoyl-(N-acetylglucosamine)-L-alanyl-D-glutamyl-meso-2,6-diaminopimeloyl-D-alanyl-D-alanine + UDP (R05032, EC 2.4.1.227). Catalysed by UDP-N-acetylglucosamine--N-acetylmuramyl-(pentapeptide) pyrophosphoryl-undecaprenol N-acetylglucosamine transferase: murG.
  UDP-N-acetyl-3-(1-carboxyvinyl)-D-glucosamine => UDP-N-acetylmuramate. UDP-N-acetylmuramate + NADP+ <=> UDP-N-acetyl-3-(1-carboxyvinyl)-D-glucosamine + NADPH + H+ (R03192, EC 1.3.1.98). Catalysed by UDP-N-acetylmuramate dehydrogenase: IX92_15160.
  D-Alanine <=> D-Alanyl-D-alanine. ATP + 2 D-Alanine <=> ADP + Orthophosphate + D-Alanyl-D-alanine (R01150, EC 6.3.2.4). Catalysed by D-alanine-D-alanine ligase: IX92_20410.
  trans,trans-Farnesyl diphosphate => di-trans,poly-cis-Undecaprenyl diphosphate. trans,trans-Farnesyl diphosphate + 8 Isopentenyl diphosphate <=> di-trans,poly-cis-Undecaprenyl diphosphate + 8 Diphosphate (R06447, EC 2.5.1.31). Catalysed by undecaprenyl diphosphate synthase: IX92_11885.
  di-trans,poly-cis-Undecaprenyl diphosphate => di-trans,poly-cis-Undecaprenyl phosphate. di-trans,poly-cis-Undecaprenyl diphosphate + H2O <=> di-trans,poly-cis-Undecaprenyl phosphate + Orthophosphate (R05627, EC 3.6.1.27). Catalysed by undecaprenyl-diphosphatase: IX92_13035; undecaprenyl-diphosphatase: IX92_01630, IX92_01635.

## Other genes on the map
  IX92_12330: cell division protein FtsI [K03587; EC 3.4.16.4]
  IX92_12305: cell division protein FtsW [K03588; EC 2.4.99.28]
  IX92_12795: peptidase [K05365; EC 2.4.99.28, 3.4.16.4]
  IX92_14180: penicillin-sensitive transpeptidase [K05366; EC 2.4.99.28, 3.4.16.4]
  IX92_11605: penicillin-binding protein 2 [K05515; EC 3.4.16.4]
  IX92_24525: penicillin-binding protein 2 [K05515; EC 3.4.16.4]
  IX92_11620: D-alanyl-D-alanine carboxypeptidase [K07258; EC 3.4.16.4]
  IX92_22895: D-alanyl-D-alanine carboxypeptidase [K07258; EC 3.4.16.4]
  IX92_23305: D-alanyl-D-alanine carboxypeptidase [K07258; EC 3.4.16.4]
  IX92_12650: D-alanyl-D-alanine carboxypeptidase [K07259; EC 3.4.16.4, 3.4.21.-]
